Clusters of the STRING functional association network
Organism: Oryza sativa Japonica Group
Each line gives the genes, then the name.

A0A0N7KD23, A0A0P0UZ40, A0A0P0VEP8, A0A0P0VEU3, A0A0P0VEV9, A0A0P0WXY1, A0A0P0Y1I9, B7F922_ORYSJ, Q0DR32_ORYSJ, Q0DYB4_ORYSJ, Q0DYJ5_ORYSJ, Q0E1A4_ORYSJ, Q10BB4_ORYSJ, Q10BK3_ORYSJ, Q10MZ3_ORYSJ, Q5QNA3_ORYSJ, Q6H694_ORYSJ, Q7EZZ0_ORYSJ, OsJ_24314, Q7XIE1_ORYSJ, Q7XMZ9_ORYSJ, PHYK1_ORYSJ, OsJ_15866, MURE -> Mixed, incl. Oligosaccharide-lipid intermediate biosynthetic process, and Dolichol kinase activity
A0A0N7KD23, A0A0P0UZ40, A0A0P0VEP8, A0A0P0WXY1, A0A0P0Y1I9, B7F922_ORYSJ, Q0DR32_ORYSJ, Q0DYB4_ORYSJ, Q0DYJ5_ORYSJ, Q0E1A4_ORYSJ, Q10BB4_ORYSJ, Q10BK3_ORYSJ, Q10MZ3_ORYSJ, Q5QNA3_ORYSJ, Q6H694_ORYSJ, Q7EZZ0_ORYSJ, Q7XIE1_ORYSJ, Q7XMZ9_ORYSJ, MURE -> Mixed, incl. Oligosaccharide-lipid intermediate biosynthetic process, and Dolichol-phosphate-mannose synthase complex
A0A0P0UZ40, A0A0P0VEP8, A0A0P0Y1I9, B7F922_ORYSJ, Q0DYB4_ORYSJ, Q0DYJ5_ORYSJ, Q10BB4_ORYSJ, Q10BK3_ORYSJ, Q10MZ3_ORYSJ, Q5QNA3_ORYSJ, Q6H694_ORYSJ, Q7XIE1_ORYSJ, Q7XMZ9_ORYSJ -> Mixed, incl. Dolichol-phosphate-mannose synthase complex, and Dolichyldiphosphatase activity
A0A0P0UZ40, A0A0P0Y1I9, B7F922_ORYSJ, Q10BB4_ORYSJ, Q10BK3_ORYSJ -> Dolichol-phosphate-mannose synthase complex, and alpha-1,3-mannosyltransferase activity
A0A0N7KD23, A0A0P0WXY1, Q0DR32_ORYSJ, Q0E1A4_ORYSJ, Q7EZZ0_ORYSJ, MURE -> Dolichol-linked oligosaccharide biosynthetic process, and Mur ligase middle domain
A0A0P0VEU3, A0A0P0VEV9, OsJ_24314, PHYK1_ORYSJ, OsJ_15866 -> Polyprenol reductase, and Dolichol kinase activity
A0A0N7KDQ2, A0A0N7KJS0, A0A0N7KLL1, A0A0N7KM87, A0A0P0UZW1, A0A0P0UZX5, A0A0P0VBI4, A0A0P0WAJ2, A0A0P0WF71, A0A0P0WF87, A0A0P0X6Z1, A0A0P0Y6H8, B9FEC3_ORYSJ, Q0J9T7_ORYSJ, Q2QPI9_ORYSJ, Q2QY70_ORYSJ, Q5Z669_ORYSJ, Q5Z8B7_ORYSJ, MKRN, Q60D69_ORYSJ, Q69W20_ORYSJ -> Mixed, incl. S-receptor-like serine/threonine-protein kinase, and E3 ligase, CCCH-type zinc finger
A0A0P0VYH3, A0A0P0W5G8, A0A0P0WAH3, A0A0P0WC24, A0A0P0WLF3, BGLU26, BGLU9, BGLU31, BGLU2, BGLU20, C7J0A6_ORYSJ, GLU1, BGLU25, BGLU19, MGD3, BGLU33, BGLU32, Q10Q06_ORYSJ, Q2RAB0_ORYSJ, BGLU34, BGLU35, BGLU5, BGLU4, BGLU1, BGLU24, BGLU22, BGLU21, MGD1, Q6ER83_ORYSJ, BGLU23, MGD2, Q6YXZ6_ORYSJ, P0643A10.32, BGLU7, BGLU8, BGLU28, NDR4, BGLU13, BGLU12, BGLU15, BGLU14, BGLU18, BGLU17, BGLU16, GLU4, Q84JT4_ORYSJ, Q84QM8_ORYSJ, BGLU27, SFR2, BGLU6, GLU8, BGLU3 -> Glycoside hydrolase family 1, and UDP-galactosyltransferase activity
A0A0P0VYH3, A0A0P0W5G8, A0A0P0WC24, A0A0P0WLF3, BGLU26, BGLU9, BGLU31, BGLU2, BGLU20, GLU1, BGLU25, BGLU19, BGLU33, BGLU32, BGLU34, BGLU35, BGLU5, BGLU4, BGLU1, BGLU24, BGLU22, BGLU21, BGLU23, Q6YXZ6_ORYSJ, P0643A10.32, BGLU28, BGLU12, BGLU15, BGLU14, BGLU18, BGLU17, BGLU16, GLU4, Q84QM8_ORYSJ, BGLU27, BGLU6, GLU8, BGLU3 -> Glycoside hydrolase family 1, and Glycosyl hydrolases family 9, Asp/Glu active sites
A0A0P0VYH3, A0A0P0WLF3, BGLU26, BGLU9, BGLU31, BGLU20, GLU1, BGLU25, BGLU19, BGLU33, BGLU32, BGLU34, BGLU35, BGLU5, BGLU4, BGLU1, BGLU24, BGLU22, BGLU21, Q6YXZ6_ORYSJ, P0643A10.32, BGLU15, BGLU14, BGLU18, BGLU17, BGLU16, GLU4, Q84QM8_ORYSJ, BGLU27, BGLU6, GLU8, BGLU3 -> Glycoside hydrolase family 1, and Glycosyl hydrolases family 9, Asp/Glu active sites
A0A0N7KJS0, A0A0P0UZW1, A0A0P0UZX5, A0A0P0WF71, A0A0P0X6Z1, A0A0P0Y6H8, B9FEC3_ORYSJ, Q0J9T7_ORYSJ, Q2QY70_ORYSJ, Q5Z8B7_ORYSJ, MKRN -> PAN/Apple domain, and E3 ligase, CCCH-type zinc finger
BGLU26, BGLU9, BGLU31, BGLU20, GLU1, BGLU25, BGLU19, BGLU33, BGLU32, BGLU34, BGLU35, BGLU5, BGLU4, BGLU1, BGLU24, BGLU22, BGLU21, Q6YXZ6_ORYSJ, P0643A10.32, BGLU15, BGLU18, BGLU16, GLU4, Q84QM8_ORYSJ, BGLU27, BGLU6, GLU8 -> Glycosyl hydrolases family 1, N-terminal conserved site, and Glycosyl hydrolases family 9, Asp/Glu active sites
BGLU26, BGLU9, BGLU31, BGLU20, BGLU25, BGLU19, BGLU33, BGLU32, BGLU34, BGLU5, BGLU4, BGLU1, Q6YXZ6_ORYSJ, BGLU15, BGLU18, BGLU16, GLU4, Q84QM8_ORYSJ, BGLU27, BGLU6, GLU8 -> beta-D-fucosidase activity
BGLU26, BGLU31, BGLU20, BGLU25, BGLU19, BGLU34, BGLU5, BGLU4, BGLU1, Q6YXZ6_ORYSJ, BGLU15, BGLU16, GLU4, BGLU27, BGLU6, GLU8 -> beta-D-fucosidase activity
BGLU31, BGLU25, BGLU19, Q6YXZ6_ORYSJ, BGLU16 -> Ether metabolic process, and Glycosyl hydrolases family 1, N-terminal conserved site
BGLU26, BGLU34, BGLU1, BGLU15, GLU4, BGLU6, GLU8 -> Cellobiose glucosidase activity, and Glycosyl hydrolase family 1
A0A0N7KJS0, A0A0P0UZW1, A0A0P0WF71, A0A0P0X6Z1, Q5Z8B7_ORYSJ, MKRN -> Mixed, incl. E3 ligase, CCCH-type zinc finger, and Divergent subfamily of APPLE domains
A0A0P0WAH3, MGD3, Q10Q06_ORYSJ, Q2RAB0_ORYSJ, MGD1, Q6ER83_ORYSJ, MGD2, BGLU8, Q84JT4_ORYSJ, SFR2 -> Digalactosyldiacylglycerol synthase 1/2, and Monogalactosyldiacylglycerol (MGDG) synthase
MGD3, Q2RAB0_ORYSJ, MGD1, Q84JT4_ORYSJ, SFR2 -> Monogalactosyldiacylglycerol (MGDG) synthase, and Digalactosyldiacylglycerol synthase activity
A0A0P0XZC5, C7J4D5_ORYSJ, OsJ_016234, Q0D572_ORYSJ, BGLU30, Q10CU4_ORYSJ, Q10CU9_ORYSJ, Q10CV2_ORYSJ, GLU7, Q60EH3_ORYSJ, GLU13, GLU12, OJ1293_A01.6, GUN15_ORYSJ, Q6Z4B3_ORYSJ, GLU15, Q6ZG89_ORYSJ, BGLU10, GLU2, Q8H822_ORYSJ, Q94ED2_ORYSJ -> Glucan catabolic process, and alpha-1,4-glucosidase activity
C7J4D5_ORYSJ, OsJ_016234, Q0D572_ORYSJ, BGLU30, Q10CU4_ORYSJ, Q10CU9_ORYSJ, Q10CV2_ORYSJ, GLU7, GLU13, OJ1293_A01.6, GUN15_ORYSJ, Q6ZG89_ORYSJ, GLU2, Q8H822_ORYSJ, Q94ED2_ORYSJ -> Glycoside hydrolase family 3 C-terminal domain, and Glycosyl hydrolase family 9
OsJ_016234, Q10CU9_ORYSJ, Q10CV2_ORYSJ, GLU13, GLU2, Q94ED2_ORYSJ -> Glycoside hydrolase family 3 C-terminal domain, and Glycosyl hydrolases family 9, Asp/Glu active sites
C7J4D5_ORYSJ, Q0D572_ORYSJ, BGLU30, Q6ZG89_ORYSJ, Q8H822_ORYSJ -> Mixed, incl. alpha-1,4-glucosidase activity, and Glycosyl hydrolase family 3 C-terminal domain
A0A0P0Y0M3, B7E3J2_ORYSJ, C7J796_ORYSJ, Q0JCF1_ORYSJ, Q7XI09_ORYSJ -> Glycosyl hydrolases family 32, and Xyloglucan:xyloglucosyl transferase activity
A0A0P0V0V2, A0A0P0WEC1, B7EIC7_ORYSJ, B9F3C8_ORYSJ, Q0JKP9_ORYSJ, Q60DV8_ORYSJ, Q6H8B1_ORYSJ, Q6K2P3_ORYSJ, Q6Z3M0_ORYSJ, Q7EYM6_ORYSJ, Q7XC40_ORYSJ -> Glucose-6-phosphate 1-epimerase, and tRNA 3-trailer cleavage, endonucleolytic
A0A0P0V0V2, B7EIC7_ORYSJ, Q6H8B1_ORYSJ, Q7EYM6_ORYSJ, Q7XC40_ORYSJ -> tRNA 3-trailer cleavage, endonucleolytic, and DNA catabolic process, endonucleolytic
A0A0P0WEC1, B9F3C8_ORYSJ, Q0JKP9_ORYSJ, Q6K2P3_ORYSJ, Q6Z3M0_ORYSJ -> Glucose-6-phosphate 1-epimerase
B7EZ16_ORYSJ, Q10PY3_ORYSJ, Q8LI99_ORYSJ, Q8LN90_ORYSJ, Q8LNV2_ORYSJ -> Mixed, incl. Ribonuclease T2, His active site 2, and Alcohol dehydrogenase (NAD+) activity
A0A0P0WFA1, A0A0P0Y5E2, B9G5A1_ORYSJ, SHT2_ORYSJ, Q5VP55_ORYSJ, Q5VP60_ORYSJ, AT1, OsJ_30201, Q84PQ3_ORYSJ, Q8S7R3_ORYSJ -> Transferase family
A0A0P0WFA1, SHT2_ORYSJ, Q5VP60_ORYSJ, AT1, Q8S7R3_ORYSJ -> Transferase family
A0A0N7KFA3, A0A0N7KQ48, A0A0N7KTL1, A0A0P0UY26, A0A0P0VX49, A0A0P0WPD8, A0A0P0X770, B7EU89_ORYSJ, UDT1, Q0J0M1_ORYSJ, GAMYB, GER7, Q10K10_ORYSJ, Q10SE9_ORYSJ, MT4B, TDL1A, C6, TIP2, GRXS5, Q60E22_ORYSJ, Q654S1_ORYSJ, Q69Q33_ORYSJ, BURP15, AP25, DOF3, TDR, HOX16, C4, Q6ZLE2_ORYSJ, CYP703A3, MSL1, Q7X795_ORYSJ, EAT1, GRXC9, MYB80, AP37, BHLH089, Q8RYR6_ORYSJ, MSP1 -> Mixed, incl. Anther wall tapetum development, and Sporopollenin biosynthetic process
A0A0N7KFA3, A0A0N7KQ48, A0A0N7KTL1, A0A0P0UY26, A0A0P0VX49, A0A0P0WPD8, A0A0P0X770, B7EU89_ORYSJ, UDT1, Q0J0M1_ORYSJ, GER7, Q10SE9_ORYSJ, MT4B, TDL1A, C6, TIP2, GRXS5, Q654S1_ORYSJ, Q69Q33_ORYSJ, BURP15, AP25, TDR, C4, Q6ZLE2_ORYSJ, CYP703A3, MSL1, Q7X795_ORYSJ, EAT1, GRXC9, MYB80, AP37, BHLH089, Q8RYR6_ORYSJ, MSP1 -> Mixed, incl. Anther wall tapetum development, and Sporopollenin biosynthetic process
A0A0N7KFA3, A0A0N7KQ48, A0A0P0UY26, A0A0P0VX49, A0A0P0WPD8, UDT1, Q0J0M1_ORYSJ, TDL1A, C6, TIP2, Q69Q33_ORYSJ, BURP15, TDR, C4, Q6ZLE2_ORYSJ, CYP703A3, MSL1, Q7X795_ORYSJ, EAT1, MYB80, AP37, Q8RYR6_ORYSJ, MSP1 -> Mixed, incl. Anther wall tapetum development, and Sporopollenin biosynthetic process
A0A0N7KFA3, UDT1, Q0J0M1_ORYSJ, TDL1A, TIP2, Q69Q33_ORYSJ, CYP703A3, MSL1, Q7X795_ORYSJ, EAT1, MYB80, AP37, MSP1 -> Anther wall tapetum development, and Sporopollenin biosynthetic process
UDT1, TDL1A, EAT1, MYB80, MSP1 -> Anther wall tapetum development
A0A0N7KFA3, Q0J0M1_ORYSJ, Q69Q33_ORYSJ, CYP703A3, MSL1, Q7X795_ORYSJ -> Sporopollenin biosynthetic process, and Polyketide biosynthetic process
A0A0N7KQ48, A0A0P0UY26, C6, BURP15, TDR, C4 -> Mixed, incl. Anther wall tapetum cell differentiation, and CAAX-protein geranylgeranyltransferase complex
A0A0N7KTL1, A0A0P0X770, B7EU89_ORYSJ, GER7, Q10SE9_ORYSJ, MT4B, GRXS5, Q654S1_ORYSJ, AP25, GRXC9, BHLH089 -> Mixed, incl. Glutaredoxin-like, plant II, and Metallothionein
A0A0N7KTL1, A0A0P0X770, B7EU89_ORYSJ, MT4B, GRXS5 -> Mixed, incl. Metallothionein, and DCD domain-containing protein NRP-like
A0A0N7KLL1, A0A0N7KM87, A0A0P0VBI4, A0A0P0WF87, Q69W20_ORYSJ -> Divergent subfamily of APPLE domains, and MCAfunc domain
